Target: Syngr4
Organism: Rattus norvegicus (translated from human by orthology)
Evidence: text mining, prediction, high-throughput screens or automatic expansion of pathway diagrams; not curated as such by hand
Identifier: Q4KLY7

Text-mined or predicted regulation:
- E2f4 regulates transcription of Syngr4 [HTRIdb, PAZAR, DoRothEA confidence D; PMID 17531812]
- Transcription factors without a cited paper, each regulates transcription of Syngr4: A6IXY6, Myc, Nrf1 [ENCODE-proximal]; Egr1, Esr1, Fos, Tfap2c, Zfp263 [PAZAR, DoRothEA confidence D]; Hnf4a [HOCOMOCO, JASPAR, PAZAR, DoRothEA confidence C]